Organism: Streptococcus symci. Proteins placed by automatic annotation (unreviewed entries).

Sub-pathway: L-seryl-tRNA(Sec) from L-serine and tRNA(Sec)
Step 1 of 1: serine--tRNA ligase (EC 6.1.1.11). Genes: serS (FJN11_01600, A0A501PED2)
  tRNA(Sec) + L-serine + ATP = L-seryl-tRNA(Sec) + AMP + diphosphate + H(+) [RHEA:42580]
  tRNA(Ser) + L-serine + ATP = L-seryl-tRNA(Ser) + AMP + diphosphate + H(+) [RHEA:12292]

Pathway: selenocysteinyl-tRNA(Sec) biosynthesis (aminoacyl-trna biosynthesis) in Streptococcus symci.
